# Phytohormone action > signalling peptides > CRP (cysteine-rich-peptide) category > EC1-peptide activity > EC1-precursor polypeptide

Organism: Lotus japonicus
Source: MapMan bin assignment (PLAZA 5.0)

Genes assigned to this bin (5):
Lj1g0020547, Lj3g0006531, Lj5g0011167, Lj6g0002778, Lj6g0008981

Identifier: 11.10.2.5.1
Parent bin: Phytohormone action > signalling peptides > CRP (cysteine-rich-peptide) category > EC1-peptide activity
